CTP biosynthesis via salvage pathway in Zosterops hypoxanthus

Class: Pyrimidine metabolism. Proteins placed by automatic annotation (unreviewed entries).

Sub-pathway: CTP from cytidine
Step 1 of 3: uridine/cytidine kinase (EC 2.7.1.48). Genes: Uckl1_0 (ZOSHYP_R13554, A0A7L2K744), Uck2 (ZOSHYP_R11999, A0A7L2KC97), Uck1 (ZOSHYP_R00853, A0A7L2L0W0)
  cytidine + ATP = CMP + ADP + H(+) [RHEA:24674]
  uridine + ATP = UMP + ADP + H(+) [RHEA:16825]
